MapMan bin: RNA processing > pre-mRNA splicing > spliceosome-associated non-snRNP factor activities > splicing factor (SCL28/30/33)
Species: Amborella trichopoda
Database: MapMan bin assignment (PLAZA 5.0)
Identifier: 16.2.6.2
Parent bin: RNA processing > pre-mRNA splicing > spliceosome-associated non-snRNP factor activities

Genes assigned to this bin (4):
ATR0559G043 ATR0737G103 ATR0559G204 ATR0487G002
